KDO(2)-lipid A biosynthesis in Sphingomonas spermidinifaciens

Class: Glycolipid biosynthesis. Proteins placed by automatic annotation (unreviewed entries).

Other members. Genes: acpP (COC42_00835, A0A2A4B4Y2)
